Pathway: Various types of N-glycan biosynthesis - Plasmodium malariae
KEGG pathway pmal00513
Organism: Plasmodium malariae (Eukaryotes > Protists > Alveolates > Apicomplexans)
Genes are placed on KEGG's reference pathway by orthology. The organism may not use every step.
Class: Metabolism > Glycan biosynthesis and metabolism

## Reactions
(Glc)3 (GlcNAc)2 (Man)9 (PP-Dol)1 + Protein asparagine => Dolichyl diphosphate + (Glc)3 (GlcNAc)2 (Man)9 (Asn)1. Protein asparagine + G00008 <=> Dolichyl diphosphate + G00009 (R05976, EC 2.4.99.18). Catalysed by dolichyl-diphosphooligosaccharide---protein glycosyltransferase: STT3 (PMUG01_09025900); dolichyl-diphosphooligosaccharide---protein glycosyltransferase subunit DAD1/OST2: DAD1 (PMUG01_02021400); dolichyl-diphosphooligosaccharide---protein glycosyltransferase subunit DDOST/WBP1: PMUG01_07031100.
UDP-N-acetyl-D-glucosamine + N-Acetyl-D-glucosaminyldiphosphodolichol <=> UDP + N,N'-Chitobiosyldiphosphodolichol (R05970, EC 2.4.1.141). Catalysed by beta-1,4-N-acetylglucosaminyltransferase: PMUG01_01025600; beta-1,4-N-acetylglucosaminyltransferase: PMUG01_04020700.
